Inositol phosphate metabolism - Aquimarina besae
KEGG pathway abez00562
Organism: Aquimarina besae (Prokaryotes > Bacteria > Bacteroidota > Aquimarina)
The steps and any description are KEGG's general ones. This genome's genes are matched to them by orthology.
Only part of this genome's gene assignments is listed here.
Class: Metabolism > Carbohydrate metabolism

Reactions:
Glycerone phosphate => D-Glyceraldehyde 3-phosphate. D-Glyceraldehyde 3-phosphate <=> Glycerone phosphate (R01015, EC 5.3.1.1). Catalysed by triosephosphate isomerase (TIM): tpiA (ACE94K_21840).
